MapMan bin: Multi-process regulation > circadian clock system > morning element regulation
Species: Chara braunii
Database: MapMan bin assignment (PLAZA 5.0)
Identifier: 27.1.5
Parent bin: Multi-process regulation > circadian clock system
Child terms with annotated genes: Multi-process regulation > circadian clock system > morning element regulation > activation factor (LWD) (1)

Multi-process regulation > circadian clock system > morning element regulation > activation factor (LWD) (1):
CBR_g30801
